Target: Surf6
Organism: Rattus norvegicus (translated from human by orthology)
Identifier: F7F149

Regulation collected from pathway and interaction resources:
Myc (Myc proto-oncogene protein) induces transcription of Surf6 [DoRothEA-A, ENCODE-proximal, HTRI, HTRIdb, RegNetwork, TRED, DoRothEA confidence A; PMID 12695333]